Riboflavin/FAD biosynthesis in Clostridium ultunense Esp

Genome GCF_900120235.1 (Tissierellia); 3 of 12 orthologous groups present.

- ArfB, 2-amino-5-formylamino-6-ribosylaminopyrimidin-4-one 5'-monophosphate deformylase (COG1402; EC 3.5.1.102): CUESP1_RS04155 (WP_005585266.1, 257 aa)
- RibD2, 5-amino-6-(5-phosphoribosylamino)uracil reductase (COG1985; EC 1.1.1.193): CUESP1_RS02540 (WP_160113556.1, 312 aa), CUESP1_RS02555 (WP_005583083.1, 314 aa)
- RibF1, FAD synthase (COG0196; EC 2.7.7.2): CUESP1_RS07905 (WP_040353830.1, 307 aa)
Not found in this genome: ribA (COG0807), gch3 (COG2429), RibD1 (COG0117), RibB (COG0108), RibE (COG0054), RibC (COG0307), RibCA (COG1731), RifK (COG1339), RibL (COG0615)
